Pathway: Inositol phosphate metabolism - Ponticoccus alexandrii
KEGG pathway palx00562
Organism: Ponticoccus alexandrii (Prokaryotes > Bacteria > Alphaproteobacteria > Ponticoccus)
Derived from the reference map by orthology, which does not show that the pathway is active here.
Class: Metabolism > Carbohydrate metabolism

[Reactions]
- 1D-myo-Inositol 3-phosphate => myo-Inositol. 1D-myo-Inositol 3-phosphate + H2O <=> myo-Inositol + Orthophosphate (R01187, EC 3.1.3.25). Catalysed by myo-inositol-1(or 4)-monophosphatase: GQA70_03095, GQA70_22265, GQA70_16155.
- Inositol 1-phosphate => myo-Inositol. Inositol 1-phosphate + H2O <=> myo-Inositol + Orthophosphate (R01185, EC 3.1.3.25). Catalysed by myo-inositol-1(or 4)-monophosphatase: GQA70_03095, GQA70_22265, GQA70_16155.
- myo-Inositol <=> 2,4,6/3,5-Pentahydroxycyclohexanone. myo-Inositol + NAD+ <=> 2,4,6/3,5-Pentahydroxycyclohexanone + NADH + H+ (R01183, EC 1.1.1.18). Catalysed by myo-inositol 2-dehydrogenase / D-chiro-inositol 1-dehydrogenase: iolG (GQA70_21715), GQA70_16485.
- 2,4,6/3,5-Pentahydroxycyclohexanone <=> 3D-3,5/4-Trihydroxycyclohexane-1,2-dione. 2,4,6/3,5-Pentahydroxycyclohexanone <=> 3D-3,5/4-Trihydroxycyclohexane-1,2-dione + H2O (R02782, EC 4.2.1.44). Catalysed by inosose dehydratase: iolE (GQA70_21750).
- 3D-3,5/4-Trihydroxycyclohexane-1,2-dione => 5-Deoxy-D-glucuronate. 3D-3,5/4-Trihydroxycyclohexane-1,2-dione + H2O <=> 5-Deoxy-D-glucuronate (R08603, EC 3.7.1.22). Catalysed by 3D-(3,5/4)-trihydroxycyclohexane-1,2-dione acylhydrolase (decyclizing): iolD (GQA70_21745).
- 5-Deoxy-D-glucuronate <=> 2-Deoxy-5-keto-D-gluconic acid (R08503, EC 5.3.1.30). Catalysed by 5-deoxy-glucuronate isomerase: iolB (GQA70_21755).
- 2-Deoxy-5-keto-D-gluconic acid => 2-Deoxy-5-keto-D-gluconic acid 6-phosphate. 2-Deoxy-5-keto-D-gluconic acid + ATP <=> 2-Deoxy-5-keto-D-gluconic acid 6-phosphate + ADP (R05661, EC 2.7.1.92). Catalysed by 5-dehydro-2-deoxygluconokinase: iolC (GQA70_21740).
- 3-Oxopropanoate => Acetyl-CoA. 3-Oxopropanoate + CoA + NAD+ <=> Acetyl-CoA + CO2 + NADH + H+ (R00705, EC 1.2.1.18, 1.2.1.27). Catalysed by malonate-semialdehyde dehydrogenase (acetylating) / methylmalonate-semialdehyde dehydrogenase: mmsA (GQA70_11885).
- 3-Oxopropanoate => Acetyl-CoA. 3-Oxopropanoate + CoA + NADP+ <=> Acetyl-CoA + CO2 + NADPH + H+ (R00706, EC 1.2.1.18). Catalysed by malonate-semialdehyde dehydrogenase (acetylating) / methylmalonate-semialdehyde dehydrogenase: mmsA.
- Glycerone phosphate => D-Glyceraldehyde 3-phosphate. D-Glyceraldehyde 3-phosphate <=> Glycerone phosphate (R01015, EC 5.3.1.1). Catalysed by triosephosphate isomerase (TIM): GQA70_11965.
- myo-Inositol 4-phosphate => myo-Inositol. myo-Inositol 4-phosphate + H2O <=> myo-Inositol + Orthophosphate (R01186, EC 3.1.3.25). Catalysed by myo-inositol-1(or 4)-monophosphatase: GQA70_03095, GQA70_22265, GQA70_16155.
- 1D-chiro-Inositol <=> 1-Keto-D-chiro-inositol. 1D-chiro-Inositol + NAD+ <=> 1-Keto-D-chiro-inositol + NADH + H+ (R09951, EC 1.1.1.369). Catalysed by myo-inositol 2-dehydrogenase / D-chiro-inositol 1-dehydrogenase: iolG, GQA70_16485.
